One subsystem of ecHepG2 (ecModels, ecHepG2), a genome-scale metabolic model of Homo sapiens: 201 reactions and 34 genes.

reaction | equation | compartment | EC | gene rule | PMID
HMR 2393 | (7Z,10Z,13Z,16Z)-docosatetraenoyl-CoA + H+ + NADPH + O2 → (4Z,7Z,10Z,13Z,16Z)-docosapentaenoyl-CoA + 2 H2O + NADP+ | cytosol | - | - | -
(arm) | H+ + linoleoyl-CoA + NADPH + O2 → pmet_HMR_2368 | cytosol | - | FADS2 or FADS1 or FADS3 | -
(No1) | 0.0073409 prot_O95864 [extracellular] + pmet_HMR_2368 [cytosol] → gamma-linolenoyl-CoA [cytosol] + 2 H2O [cytosol] + NADP+ [cytosol] | several | - | FADS2 | -
(arm) | gamma-linolenoyl-CoA + malonyl-CoA → pmet_HMR_2371 | cytosol | - | ELOVL5 or ELOVL1 or ELOVL7 or ELOVL6 or ELOVL2 | -
(No1) | 0.00010288 prot_Q9NYP7 [extracellular] + pmet_HMR_2371 [cytosol] → 3-oxo-dihomo-gamma-linolenoyl-CoA [cytosol] + CO2 [cytosol] + CoA [cytosol] | several | - | ELOVL5 | -
HMR 2374 | 3-oxo-dihomo-gamma-linolenoyl-CoA + H+ + NADPH → 3(S)-hydroxy-dihomo-gamma-linolenoyl-CoA + NADP+ | cytosol | - | - | -
HMR 2376 | 3(S)-hydroxy-dihomo-gamma-linolenoyl-CoA → H2O + trans-2-cis,cis,cis-8,11,14-eicosatetraenoyl-CoA | cytosol | - | - | -
(No1) | H+ [cytosol] + NADPH [cytosol] + trans-2-cis,cis,cis-8,11,14-eicosatetraenoyl-CoA [cytosol] + 0.0016244 prot_Q9NZ01 [extracellular] → dihomo-gamma-linolenoyl-CoA [cytosol] + NADP+ [cytosol] | several | - | TECR | -
(arm) | dihomo-gamma-linolenoyl-CoA + H+ + NADPH + O2 → pmet_HMR_2380 | cytosol | - | FADS2 or FADS1 or FADS3 | -
(No1) | 0.0073409 prot_O95864 [extracellular] + pmet_HMR_2380 [cytosol] → arachidonyl-CoA [cytosol] + 2 H2O [cytosol] + NADP+ [cytosol] | several | - | FADS2 | -
(arm) | arachidonyl-CoA + malonyl-CoA → pmet_HMR_2383 | cytosol | - | ELOVL5 or ELOVL1 or ELOVL7 or ELOVL6 or ELOVL2 | -
(No1) | 0.00010288 prot_Q9NYP7 [extracellular] + pmet_HMR_2383 [cytosol] → 3-oxo-docosa-7,10,13,16-all-cis-tetraenoyl-CoA [cytosol] + CO2 [cytosol] + CoA [cytosol] | several | - | ELOVL5 | -
(No1) | 3-oxo-docosa-7,10,13,16-all-cis-tetraenoyl-CoA [cytosol] + H+ [cytosol] + NADPH [cytosol] + 4.7893e-05 prot_Q53GQ0 [extracellular] → 3(S)-hydroxy-docosa-7,10,13,16-all-cis-tetraenoyl-CoA [cytosol] + NADP+ [cytosol] | several | - | HSD17B12 | -
(arm) | 3(S)-hydroxy-docosa-7,10,13,16-all-cis-tetraenoyl-CoA → pmet_HMR_2389 | cytosol | - | HACD3 or HIGD2A or HACD1 or HACD2 | -
(No1) | 6.6138e-11 prot_Q9P035 [extracellular] + pmet_HMR_2389 [cytosol] → (2E,7Z,10Z,13Z,16Z)-docosapentaenoyl-CoA [cytosol] + H2O [cytosol] | several | - | HACD3 | -
(No2) | 6.6138e-11 prot_Q9BW72 [extracellular] + pmet_HMR_2389 [cytosol] → (2E,7Z,10Z,13Z,16Z)-docosapentaenoyl-CoA [cytosol] + H2O [cytosol] | several | - | HIGD2A | -
(No3) | 6.6138e-11 prot_B0YJ81 [extracellular] + pmet_HMR_2389 [cytosol] → (2E,7Z,10Z,13Z,16Z)-docosapentaenoyl-CoA [cytosol] + H2O [cytosol] | several | - | HACD1 | -
(No4) | 6.6138e-11 prot_Q6Y1H2 [extracellular] + pmet_HMR_2389 [cytosol] → (2E,7Z,10Z,13Z,16Z)-docosapentaenoyl-CoA [cytosol] + H2O [cytosol] | several | - | HACD2 | -
(No2) | 0.00010288 prot_Q9BW60 [extracellular] + pmet_HMR_2383 [cytosol] → 3-oxo-docosa-7,10,13,16-all-cis-tetraenoyl-CoA [cytosol] + CO2 [cytosol] + CoA [cytosol] | several | - | ELOVL1 | -
(No3) | 0.00010288 prot_A1L3X0 [extracellular] + pmet_HMR_2383 [cytosol] → 3-oxo-docosa-7,10,13,16-all-cis-tetraenoyl-CoA [cytosol] + CO2 [cytosol] + CoA [cytosol] | several | - | ELOVL7 | -
(No4) | 0.00010288 prot_Q9H5J4 [extracellular] + pmet_HMR_2383 [cytosol] → 3-oxo-docosa-7,10,13,16-all-cis-tetraenoyl-CoA [cytosol] + CO2 [cytosol] + CoA [cytosol] | several | - | ELOVL6 | -
(No5) | 0.00010288 prot_Q9NXB9 [extracellular] + pmet_HMR_2383 [cytosol] → 3-oxo-docosa-7,10,13,16-all-cis-tetraenoyl-CoA [cytosol] + CO2 [cytosol] + CoA [cytosol] | several | - | ELOVL2 | -
(No2) | 0.00079365 prot_O60427 [extracellular] + pmet_HMR_2380 [cytosol] → arachidonyl-CoA [cytosol] + 2 H2O [cytosol] + NADP+ [cytosol] | several | - | FADS1 | -
(No3) | 0.00079365 prot_Q9Y5Q0 [extracellular] + pmet_HMR_2380 [cytosol] → arachidonyl-CoA [cytosol] + 2 H2O [cytosol] + NADP+ [cytosol] | several | - | FADS3 | -
(arm) | dihomo-gamma-linolenoyl-CoA + malonyl-CoA → pmet_HMR_2415 | cytosol | - | ELOVL5 or ELOVL1 or ELOVL7 or ELOVL6 or ELOVL2 | -
(No1) | 0.00010288 prot_Q9NYP7 [extracellular] + pmet_HMR_2415 [cytosol] → 3-oxo-docosa-cis,cis,cis-10,13,16-trienoyl-CoA [cytosol] + CO2 [cytosol] + CoA [cytosol] | several | - | ELOVL5 | -
(No1) | 3-oxo-docosa-cis,cis,cis-10,13,16-trienoyl-CoA [cytosol] + H+ [cytosol] + NADPH [cytosol] + 4.7893e-05 prot_Q53GQ0 [extracellular] → 3(S)-hydroxy-10,13,16-all-cis-docosatrienoyl-CoA [cytosol] + NADP+ [cytosol] | several | - | HSD17B12 | -
(arm) | 3(S)-hydroxy-10,13,16-all-cis-docosatrienoyl-CoA → pmet_HMR_2419 | cytosol | - | HACD3 or HIGD2A or HACD1 or HACD2 | -
(No1) | 6.6138e-11 prot_Q9P035 [extracellular] + pmet_HMR_2419 [cytosol] → H2O [cytosol] + trans,cis,cis,cis-2,10,13,16-docosatetraenoyl-CoA [cytosol] | several | - | HACD3 | -
(No1) | H+ [cytosol] + NADPH [cytosol] + trans,cis,cis,cis-2,10,13,16-docosatetraenoyl-CoA [cytosol] + 0.0016244 prot_Q9NZ01 [extracellular] → 10,13,16-docosatrienoyl-CoA [cytosol] + NADP+ [cytosol] | several | - | TECR | -
(No2) | 6.6138e-11 prot_Q9BW72 [extracellular] + pmet_HMR_2419 [cytosol] → H2O [cytosol] + trans,cis,cis,cis-2,10,13,16-docosatetraenoyl-CoA [cytosol] | several | - | HIGD2A | -
(No3) | 6.6138e-11 prot_B0YJ81 [extracellular] + pmet_HMR_2419 [cytosol] → H2O [cytosol] + trans,cis,cis,cis-2,10,13,16-docosatetraenoyl-CoA [cytosol] | several | - | HACD1 | -
(No4) | 6.6138e-11 prot_Q6Y1H2 [extracellular] + pmet_HMR_2419 [cytosol] → H2O [cytosol] + trans,cis,cis,cis-2,10,13,16-docosatetraenoyl-CoA [cytosol] | several | - | HACD2 | -
(No2) | 0.00010288 prot_Q9BW60 [extracellular] + pmet_HMR_2415 [cytosol] → 3-oxo-docosa-cis,cis,cis-10,13,16-trienoyl-CoA [cytosol] + CO2 [cytosol] + CoA [cytosol] | several | - | ELOVL1 | -
(No3) | 0.00010288 prot_A1L3X0 [extracellular] + pmet_HMR_2415 [cytosol] → 3-oxo-docosa-cis,cis,cis-10,13,16-trienoyl-CoA [cytosol] + CO2 [cytosol] + CoA [cytosol] | several | - | ELOVL7 | -
(No4) | 0.00010288 prot_Q9H5J4 [extracellular] + pmet_HMR_2415 [cytosol] → 3-oxo-docosa-cis,cis,cis-10,13,16-trienoyl-CoA [cytosol] + CO2 [cytosol] + CoA [cytosol] | several | - | ELOVL6 | -
(No5) | 0.00010288 prot_Q9NXB9 [extracellular] + pmet_HMR_2415 [cytosol] → 3-oxo-docosa-cis,cis,cis-10,13,16-trienoyl-CoA [cytosol] + CO2 [cytosol] + CoA [cytosol] | several | - | ELOVL2 | -
(No2) | 0.00010288 prot_Q9BW60 [extracellular] + pmet_HMR_2371 [cytosol] → 3-oxo-dihomo-gamma-linolenoyl-CoA [cytosol] + CO2 [cytosol] + CoA [cytosol] | several | - | ELOVL1 | -
(No3) | 0.00010288 prot_A1L3X0 [extracellular] + pmet_HMR_2371 [cytosol] → 3-oxo-dihomo-gamma-linolenoyl-CoA [cytosol] + CO2 [cytosol] + CoA [cytosol] | several | - | ELOVL7 | -
(No4) | 0.00010288 prot_Q9H5J4 [extracellular] + pmet_HMR_2371 [cytosol] → 3-oxo-dihomo-gamma-linolenoyl-CoA [cytosol] + CO2 [cytosol] + CoA [cytosol] | several | - | ELOVL6 | -
(No5) | 0.00010288 prot_Q9NXB9 [extracellular] + pmet_HMR_2371 [cytosol] → 3-oxo-dihomo-gamma-linolenoyl-CoA [cytosol] + CO2 [cytosol] + CoA [cytosol] | several | - | ELOVL2 | -
(No2) | 0.00079365 prot_O60427 [extracellular] + pmet_HMR_2368 [cytosol] → gamma-linolenoyl-CoA [cytosol] + 2 H2O [cytosol] + NADP+ [cytosol] | several | - | FADS1 | -
(No3) | 0.00079365 prot_Q9Y5Q0 [extracellular] + pmet_HMR_2368 [cytosol] → gamma-linolenoyl-CoA [cytosol] + 2 H2O [cytosol] + NADP+ [cytosol] | several | - | FADS3 | -
(arm) | (7Z,10Z,13Z,16Z)-docosatetraenoyl-CoA + malonyl-CoA → pmet_HMR_2395 | cytosol | - | ELOVL5 or ELOVL1 or ELOVL7 or ELOVL6 or ELOVL2 | -
(No1) | 0.00010288 prot_Q9NYP7 [extracellular] + pmet_HMR_2395 [cytosol] → 3-oxo-tetracosa-9,12,15,18-all-cis-tetraenoyl-CoA [cytosol] + CO2 [cytosol] + CoA [cytosol] | several | - | ELOVL5 | -
(No1) | 3-oxo-tetracosa-9,12,15,18-all-cis-tetraenoyl-CoA [cytosol] + H+ [cytosol] + NADPH [cytosol] + 4.7893e-05 prot_Q53GQ0 [extracellular] → 3(S)-hydroxy-tetracosa-12,15,18,21-all-cis-tetraenoyl-CoA [cytosol] + NADP+ [cytosol] | several | - | HSD17B12 | -
(arm) | 3(S)-hydroxy-tetracosa-12,15,18,21-all-cis-tetraenoyl-CoA → pmet_HMR_2399 | cytosol | - | HACD3 or HIGD2A or HACD1 or HACD2 | -
(No1) | 6.6138e-11 prot_Q9P035 [extracellular] + pmet_HMR_2399 [cytosol] → 2-trans-9,12,15,18-all-cis-tetracosapentaenoyl-CoA [cytosol] + H2O [cytosol] | several | - | HACD3 | -
(No1) | 2-trans-9,12,15,18-all-cis-tetracosapentaenoyl-CoA [cytosol] + H+ [cytosol] + NADPH [cytosol] + 0.0016244 prot_Q9NZ01 [extracellular] → (9Z,12Z,15Z,18Z)-tetracosatetraenoyl-CoA [cytosol] + NADP+ [cytosol] | several | - | TECR | -
HMR 2403 | (9Z,12Z,15Z,18Z)-tetracosatetraenoyl-CoA + H+ + NADPH + O2 → (6Z,9Z,12Z,15Z,18Z)-tetracosapentaenoyl-CoA + 2 H2O + NADP+ | cytosol | - | - | -
(No2) | 6.6138e-11 prot_Q9BW72 [extracellular] + pmet_HMR_2399 [cytosol] → 2-trans-9,12,15,18-all-cis-tetracosapentaenoyl-CoA [cytosol] + H2O [cytosol] | several | - | HIGD2A | -
(No3) | 6.6138e-11 prot_B0YJ81 [extracellular] + pmet_HMR_2399 [cytosol] → 2-trans-9,12,15,18-all-cis-tetracosapentaenoyl-CoA [cytosol] + H2O [cytosol] | several | - | HACD1 | -
(No4) | 6.6138e-11 prot_Q6Y1H2 [extracellular] + pmet_HMR_2399 [cytosol] → 2-trans-9,12,15,18-all-cis-tetracosapentaenoyl-CoA [cytosol] + H2O [cytosol] | several | - | HACD2 | -
(No2) | 0.00010288 prot_Q9BW60 [extracellular] + pmet_HMR_2395 [cytosol] → 3-oxo-tetracosa-9,12,15,18-all-cis-tetraenoyl-CoA [cytosol] + CO2 [cytosol] + CoA [cytosol] | several | - | ELOVL1 | -
(No3) | 0.00010288 prot_A1L3X0 [extracellular] + pmet_HMR_2395 [cytosol] → 3-oxo-tetracosa-9,12,15,18-all-cis-tetraenoyl-CoA [cytosol] + CO2 [cytosol] + CoA [cytosol] | several | - | ELOVL7 | -
(No4) | 0.00010288 prot_Q9H5J4 [extracellular] + pmet_HMR_2395 [cytosol] → 3-oxo-tetracosa-9,12,15,18-all-cis-tetraenoyl-CoA [cytosol] + CO2 [cytosol] + CoA [cytosol] | several | - | ELOVL6 | -
(No5) | 0.00010288 prot_Q9NXB9 [extracellular] + pmet_HMR_2395 [cytosol] → 3-oxo-tetracosa-9,12,15,18-all-cis-tetraenoyl-CoA [cytosol] + CO2 [cytosol] + CoA [cytosol] | several | - | ELOVL2 | -
(arm) | (6Z,9Z,12Z,15Z,18Z)-tetracosapentaenoyl-CoA + O2 → pmet_HMR_2408 | peroxisome | - | ACOX3 or ACOX1 | -
(No1) | 12.8601 prot_O15254 [extracellular] + pmet_HMR_2408 [peroxisome] → H2O2 [peroxisome] + trans-2-all-cis-6,9,12,15,18-tetracosahexaenoyl-CoA [peroxisome] | several | - | ACOX3 | -
(No1) | H2O [peroxisome] + trans-2-all-cis-6,9,12,15,18-tetracosahexaenoyl-CoA [peroxisome] + 1.5288e-07 prot_Q08426 [extracellular] → 3(S)-hydroxy-tetracosa-6,9,12,15,18-all-cis-pentaenoyl-CoA [peroxisome] | several | - | EHHADH | -
(arm) | 3(S)-hydroxy-tetracosa-6,9,12,15,18-all-cis-pentaenoyl-CoA + NAD+ → pmet_HMR_2410 | peroxisome | - | EHHADH or HSD17B4 | -
(No1) | 1.5288e-07 prot_Q08426 [extracellular] + pmet_HMR_2410 [peroxisome] → 3-oxo-all-cis-6,9,12,15,18-tetracosapentaenoyl-CoA [peroxisome] + H+ [peroxisome] + NADH [peroxisome] | several | - | EHHADH | -
(arm) | 3-oxo-all-cis-6,9,12,15,18-tetracosapentaenoyl-CoA + CoA → pmet_HMR_2411 | peroxisome | - | ACAA1 or MYO5B | -
(No1) | 1.8769e-05 prot_P09110 [extracellular] + pmet_HMR_2411 [peroxisome] → (4Z,7Z,10Z,13Z,16Z)-docosapentaenoyl-CoA [peroxisome] + acetyl-CoA [peroxisome] | several | - | ACAA1 | -
(arm) | (4Z,7Z,10Z)-hexadecatrienoyl-CoA + acetyl-CoA → pmet_HMR_3469 | peroxisome | - | ACAA1 or MYO5B | -
(No1) | 0.00019841 prot_P09110 [extracellular] + pmet_HMR_3469 [peroxisome] → 3-oxo-(6Z,9Z,12Z)-octadecatrienoyl-CoA [peroxisome] + CoA [peroxisome] | several | - | ACAA1 | -
(reversible) (arm) | 3-oxo-(6Z,9Z,12Z)-octadecatrienoyl-CoA + H+ + NADH → pmet_HMR_3468_REV | peroxisome | - | EHHADH or HSD17B4 | -
(reversible) (No1) | 5.4466e-07 prot_Q08426 [extracellular] + pmet_HMR_3468_REV [peroxisome] → 3(S)-hydroxy-(6Z,9Z,12Z)-octadecatrienoyl-CoA [peroxisome] + NAD+ [peroxisome] | several | - | EHHADH | -
(arm) | 3(S)-hydroxy-(6Z,9Z,12Z)-octadecatrienoyl-CoA + NAD+ → pmet_HMR_3468 | peroxisome | - | EHHADH or HSD17B4 | -
(No1) | 1.5288e-07 prot_Q08426 [extracellular] + pmet_HMR_3468 [peroxisome] → 3-oxo-(6Z,9Z,12Z)-octadecatrienoyl-CoA [peroxisome] + H+ [peroxisome] + NADH [peroxisome] | several | - | EHHADH | -
(reversible) (arm) | 3-oxo-(6Z,9Z,12Z)-octadecatrienoyl-CoA + CoA → pmet_HMR_3469_REV | peroxisome | - | ACAA1 or MYO5B | -
(reversible) (No1) | 1.8769e-05 prot_P09110 [extracellular] + pmet_HMR_3469_REV [peroxisome] → (4Z,7Z,10Z)-hexadecatrienoyl-CoA [peroxisome] + acetyl-CoA [peroxisome] | several | - | ACAA1 | -
(arm) | (4Z,7Z,10Z)-hexadecatrienoyl-CoA + O2 → pmet_HMR_3470 | peroxisome | - | ACOX3 or ACOX1 | -
(No1) | 12.8601 prot_O15254 [extracellular] + pmet_HMR_3470 [peroxisome] → (2E,4Z,7Z,10Z)-hexadecatetraenoyl-CoA [peroxisome] + H2O2 [peroxisome] | several | - | ACOX3 | -
(arm) | (2E,4Z,7Z,10Z)-hexadecatetraenoyl-CoA + H+ + NADPH → pmet_HMR_3471 | peroxisome | - | DECR1 or DECR2 | -
(No1) | 2.924e-05 prot_Q16698 [extracellular] + pmet_HMR_3471 [peroxisome] → (3Z,7Z,10Z)-hexadecatrienoyl-CoA [peroxisome] + NADP+ [peroxisome] | several | - | DECR1 | -
(arm) | (3Z,7Z,10Z)-hexadecatrienoyl-CoA → pmet_HMR_3472 | peroxisome | - | EHHADH or ECI1 or ECI2 | -
(No1) | 1.5288e-07 prot_Q08426 [extracellular] + pmet_HMR_3472 [peroxisome] → trans,cis,cis-2,7,10-hexadecatrienoyl-CoA [peroxisome] | several | - | EHHADH | -
(No2) | 1.0175e-05 prot_P42126 [extracellular] + pmet_HMR_3472 [peroxisome] → trans,cis,cis-2,7,10-hexadecatrienoyl-CoA [peroxisome] | several | - | ECI1 | -
(No3) | 1.0175e-05 prot_O75521 [extracellular] + pmet_HMR_3472 [peroxisome] → trans,cis,cis-2,7,10-hexadecatrienoyl-CoA [peroxisome] | several | - | ECI2 | -
(reversible) (arm) | (3Z,7Z,10Z)-hexadecatrienoyl-CoA + NADP+ → pmet_HMR_3471_REV | peroxisome | - | DECR1 or DECR2 | -
(reversible) (No1) | 6.4094e-05 prot_Q16698 [extracellular] + pmet_HMR_3471_REV [peroxisome] → (2E,4Z,7Z,10Z)-hexadecatetraenoyl-CoA [peroxisome] + H+ [peroxisome] + NADPH [peroxisome] | several | - | DECR1 | -
(reversible) (No2) | 6.4094e-05 prot_Q9NUI1 [extracellular] + pmet_HMR_3471_REV [peroxisome] → (2E,4Z,7Z,10Z)-hexadecatetraenoyl-CoA [peroxisome] + H+ [peroxisome] + NADPH [peroxisome] | several | - | DECR2 | -
(No2) | 2.924e-05 prot_Q9NUI1 [extracellular] + pmet_HMR_3471 [peroxisome] → (3Z,7Z,10Z)-hexadecatrienoyl-CoA [peroxisome] + NADP+ [peroxisome] | several | - | DECR2 | -
(No2) | 12.8601 prot_Q15067 [extracellular] + pmet_HMR_3470 [peroxisome] → (2E,4Z,7Z,10Z)-hexadecatetraenoyl-CoA [peroxisome] + H2O2 [peroxisome] | several | - | ACOX1 | -
(reversible) (No2) | 1.8769e-05 prot_Q9ULV0 [extracellular] + pmet_HMR_3469_REV [peroxisome] → (4Z,7Z,10Z)-hexadecatrienoyl-CoA [peroxisome] + acetyl-CoA [peroxisome] | several | - | MYO5B | -
(No2) | 1.4172e-06 prot_P51659 [extracellular] + pmet_HMR_3468 [peroxisome] → 3-oxo-(6Z,9Z,12Z)-octadecatrienoyl-CoA [peroxisome] + H+ [peroxisome] + NADH [peroxisome] | several | - | HSD17B4 | -
(reversible) (No2) | 1.4172e-06 prot_P51659 [extracellular] + pmet_HMR_3468_REV [peroxisome] → 3(S)-hydroxy-(6Z,9Z,12Z)-octadecatrienoyl-CoA [peroxisome] + NAD+ [peroxisome] | several | - | HSD17B4 | -
(No2) | 0.00019841 prot_Q9ULV0 [extracellular] + pmet_HMR_3469 [peroxisome] → 3-oxo-(6Z,9Z,12Z)-octadecatrienoyl-CoA [peroxisome] + CoA [peroxisome] | several | - | MYO5B | -
(No2) | 1.8769e-05 prot_Q9ULV0 [extracellular] + pmet_HMR_2411 [peroxisome] → (4Z,7Z,10Z,13Z,16Z)-docosapentaenoyl-CoA [peroxisome] + acetyl-CoA [peroxisome] | several | - | MYO5B | -
(No2) | 1.4172e-06 prot_P51659 [extracellular] + pmet_HMR_2410 [peroxisome] → 3-oxo-all-cis-6,9,12,15,18-tetracosapentaenoyl-CoA [peroxisome] + H+ [peroxisome] + NADH [peroxisome] | several | - | HSD17B4 | -
(No2) | 12.8601 prot_Q15067 [extracellular] + pmet_HMR_2408 [peroxisome] → H2O2 [peroxisome] + trans-2-all-cis-6,9,12,15,18-tetracosahexaenoyl-CoA [peroxisome] | several | - | ACOX1 | -
(arm) | linoleoyl-CoA + malonyl-CoA → pmet_HMR_2423 | cytosol | - | ELOVL5 or ELOVL1 or ELOVL7 or ELOVL6 or ELOVL2 | -
(No1) | 0.00010288 prot_Q9NYP7 [extracellular] + pmet_HMR_2423 [cytosol] → 3-oxoeicosa-cis,cis-11,14-dienoyl-CoA [cytosol] + CO2 [cytosol] + CoA [cytosol] | several | - | ELOVL5 | -
(No1) | 3-oxoeicosa-cis,cis-11,14-dienoyl-CoA [cytosol] + H+ [cytosol] + NADPH [cytosol] + 4.7893e-05 prot_Q53GQ0 [extracellular] → (3S)-hydroxy-eicosa-cis,cis-11,14-dienoyl-CoA [cytosol] + NADP+ [cytosol] | several | - | HSD17B12 | -
(arm) | (3S)-hydroxy-eicosa-cis,cis-11,14-dienoyl-CoA → pmet_HMR_2428 | cytosol | - | HACD3 or HIGD2A or HACD1 or HACD2 | -
(No1) | 6.6138e-11 prot_Q9P035 [extracellular] + pmet_HMR_2428 [cytosol] → H2O [cytosol] + trans,cis,cis-2,11,14-eicosatrienoyl-CoA [cytosol] | several | - | HACD3 | -
(No1) | H+ [cytosol] + NADPH [cytosol] + trans,cis,cis-2,11,14-eicosatrienoyl-CoA [cytosol] + 0.0016244 prot_Q9NZ01 [extracellular] → (11Z,14Z)-eicosadienoyl-CoA [cytosol] + NADP+ [cytosol] | several | - | TECR | -
(arm) | (11Z,14Z)-eicosadienoyl-CoA + malonyl-CoA → pmet_HMR_2433 | cytosol | - | ELOVL5 or ELOVL1 or ELOVL7 or ELOVL6 or ELOVL2 | -
(No1) | 0.00010288 prot_Q9NYP7 [extracellular] + pmet_HMR_2433 [cytosol] → 3-oxodocasa-cis,cis-13,16-dienoyl-CoA [cytosol] + CO2 [cytosol] + CoA [cytosol] | several | - | ELOVL5 | -
(No1) | 3-oxodocasa-cis,cis-13,16-dienoyl-CoA [cytosol] + H+ [cytosol] + NADPH [cytosol] + 4.7893e-05 prot_Q53GQ0 [extracellular] → (3S)-hydroxy-docasa-cis,cis-13,16-dienoyl-CoA [cytosol] + NADP+ [cytosol] | several | - | HSD17B12 | -
(arm) | (3S)-hydroxy-docasa-cis,cis-13,16-dienoyl-CoA → pmet_HMR_2435 | cytosol | - | HACD3 or HIGD2A or HACD1 or HACD2 | -
(No1) | 6.6138e-11 prot_Q9P035 [extracellular] + pmet_HMR_2435 [cytosol] → H2O [cytosol] + trans,cis,cis-2,13,16-docasatrienoyl-CoA [cytosol] | several | - | HACD3 | -
(No1) | H+ [cytosol] + NADPH [cytosol] + trans,cis,cis-2,13,16-docasatrienoyl-CoA [cytosol] + 0.0016244 prot_Q9NZ01 [extracellular] → (13Z,16Z)-docosadienoyl-CoA [cytosol] + NADP+ [cytosol] | several | - | TECR | -
(No2) | 6.6138e-11 prot_Q9BW72 [extracellular] + pmet_HMR_2435 [cytosol] → H2O [cytosol] + trans,cis,cis-2,13,16-docasatrienoyl-CoA [cytosol] | several | - | HIGD2A | -
(No3) | 6.6138e-11 prot_B0YJ81 [extracellular] + pmet_HMR_2435 [cytosol] → H2O [cytosol] + trans,cis,cis-2,13,16-docasatrienoyl-CoA [cytosol] | several | - | HACD1 | -
(No4) | 6.6138e-11 prot_Q6Y1H2 [extracellular] + pmet_HMR_2435 [cytosol] → H2O [cytosol] + trans,cis,cis-2,13,16-docasatrienoyl-CoA [cytosol] | several | - | HACD2 | -
(No2) | 0.00010288 prot_Q9BW60 [extracellular] + pmet_HMR_2433 [cytosol] → 3-oxodocasa-cis,cis-13,16-dienoyl-CoA [cytosol] + CO2 [cytosol] + CoA [cytosol] | several | - | ELOVL1 | -
(No3) | 0.00010288 prot_A1L3X0 [extracellular] + pmet_HMR_2433 [cytosol] → 3-oxodocasa-cis,cis-13,16-dienoyl-CoA [cytosol] + CO2 [cytosol] + CoA [cytosol] | several | - | ELOVL7 | -
(No4) | 0.00010288 prot_Q9H5J4 [extracellular] + pmet_HMR_2433 [cytosol] → 3-oxodocasa-cis,cis-13,16-dienoyl-CoA [cytosol] + CO2 [cytosol] + CoA [cytosol] | several | - | ELOVL6 | -
(No5) | 0.00010288 prot_Q9NXB9 [extracellular] + pmet_HMR_2433 [cytosol] → 3-oxodocasa-cis,cis-13,16-dienoyl-CoA [cytosol] + CO2 [cytosol] + CoA [cytosol] | several | - | ELOVL2 | -
(No2) | 6.6138e-11 prot_Q9BW72 [extracellular] + pmet_HMR_2428 [cytosol] → H2O [cytosol] + trans,cis,cis-2,11,14-eicosatrienoyl-CoA [cytosol] | several | - | HIGD2A | -
(No3) | 6.6138e-11 prot_B0YJ81 [extracellular] + pmet_HMR_2428 [cytosol] → H2O [cytosol] + trans,cis,cis-2,11,14-eicosatrienoyl-CoA [cytosol] | several | - | HACD1 | -
(No4) | 6.6138e-11 prot_Q6Y1H2 [extracellular] + pmet_HMR_2428 [cytosol] → H2O [cytosol] + trans,cis,cis-2,11,14-eicosatrienoyl-CoA [cytosol] | several | - | HACD2 | -
(No2) | 0.00010288 prot_Q9BW60 [extracellular] + pmet_HMR_2423 [cytosol] → 3-oxoeicosa-cis,cis-11,14-dienoyl-CoA [cytosol] + CO2 [cytosol] + CoA [cytosol] | several | - | ELOVL1 | -
(No3) | 0.00010288 prot_A1L3X0 [extracellular] + pmet_HMR_2423 [cytosol] → 3-oxoeicosa-cis,cis-11,14-dienoyl-CoA [cytosol] + CO2 [cytosol] + CoA [cytosol] | several | - | ELOVL7 | -
(No4) | 0.00010288 prot_Q9H5J4 [extracellular] + pmet_HMR_2423 [cytosol] → 3-oxoeicosa-cis,cis-11,14-dienoyl-CoA [cytosol] + CO2 [cytosol] + CoA [cytosol] | several | - | ELOVL6 | -
(No5) | 0.00010288 prot_Q9NXB9 [extracellular] + pmet_HMR_2423 [cytosol] → 3-oxoeicosa-cis,cis-11,14-dienoyl-CoA [cytosol] + CO2 [cytosol] + CoA [cytosol] | several | - | ELOVL2 | -
(arm) | arachidonyl-CoA + FAD → pmet_HMR_3444 | mitochondria | - | ACADVL or ACADM or ACAD9 | -
(No1) | 6.825e-06 prot_P49748 [extracellular] + pmet_HMR_3444 [mitochondria] → 2-trans-cis,cis,cis,cis-4,8,11,14-eicosapentaenoyl-CoA [mitochondria] + FADH2 [mitochondria] | several | - | ACADVL | -
(arm) | 2-trans-cis,cis,cis,cis-4,8,11,14-eicosapentaenoyl-CoA + H+ + NADPH → pmet_HMR_3446 | mitochondria | - | DECR1 or DECR2 | -
(No1) | pmet_HMR_3446 [mitochondria] + 2.924e-05 prot_Q16698 [extracellular] → NADP+ [mitochondria] + trans-3-cis-8,11,14-eicosatetraenoyl-CoA [mitochondria] | several | - | DECR1 | -
(arm) | trans-3-cis-8,11,14-eicosatetraenoyl-CoA → pmet_HMR_3447 | mitochondria | - | ECH1 or ECI1 or ECI2 | -
(No1) | pmet_HMR_3447 [mitochondria] + 5.6805e-08 prot_Q13011 [extracellular] → trans-2-cis,cis,cis-8,11,14-eicosatetraenoyl-CoA [mitochondria] | several | - | ECH1 | -
(arm) | H2O + trans-2-cis,cis,cis-8,11,14-eicosatetraenoyl-CoA → pmet_HMR_3449 | mitochondria | - | HADHA or ECHS1 | -
(No1) | 2.3837e-06 prot_P40939 [extracellular] + pmet_HMR_3449 [mitochondria] → 3(S)-hydroxy-dihomo-gamma-linolenoyl-CoA [mitochondria] | several | - | HADHA | -
(arm) | 3(S)-hydroxy-dihomo-gamma-linolenoyl-CoA + NAD+ → pmet_HMR_3450 | mitochondria | - | HSD17B10 or HADHA or HADH | -
(No1) | 1.5288e-07 prot_Q99714 [extracellular] + pmet_HMR_3450 [mitochondria] → 3-oxo-dihomo-gamma-linolenoyl-CoA [mitochondria] + H+ [mitochondria] + NADH [mitochondria] | several | - | HSD17B10 | -
(arm) | 3-oxo-dihomo-gamma-linolenoyl-CoA + CoA → pmet_HMR_3451 | mitochondria | - | HADHA or HADHB or ACAA2 | -
(No1) | 2.3837e-06 prot_P40939 [extracellular] + pmet_HMR_3451 [mitochondria] → acetyl-CoA [mitochondria] + gamma-linolenoyl-CoA [mitochondria] | several | - | HADHA | -
(arm) | (4Z,7Z,10Z)-hexadecatrienoyl-CoA + acetyl-CoA → pmet_HMR_3455 | mitochondria | - | HADHA or HADHB or ACAA2 | -
(No1) | 2.3837e-06 prot_P40939 [extracellular] + pmet_HMR_3455 [mitochondria] → 3-oxo-(6Z,9Z,12Z)-octadecatrienoyl-CoA [mitochondria] + CoA [mitochondria] | several | - | HADHA | -
(reversible) (arm) | 3-oxo-(6Z,9Z,12Z)-octadecatrienoyl-CoA + H+ + NADH → pmet_HMR_3454_REV | mitochondria | - | HSD17B10 or HADHA or HADH | -
(reversible) (No1) | 5.4466e-07 prot_Q99714 [extracellular] + pmet_HMR_3454_REV [mitochondria] → 3(S)-hydroxy-(6Z,9Z,12Z)-octadecatrienoyl-CoA [mitochondria] + NAD+ [mitochondria] | several | - | HSD17B10 | -
(arm) | 3(S)-hydroxy-(6Z,9Z,12Z)-octadecatrienoyl-CoA + NAD+ → pmet_HMR_3454 | mitochondria | - | HSD17B10 or HADHA or HADH | -
(No1) | 1.5288e-07 prot_Q99714 [extracellular] + pmet_HMR_3454 [mitochondria] → 3-oxo-(6Z,9Z,12Z)-octadecatrienoyl-CoA [mitochondria] + H+ [mitochondria] + NADH [mitochondria] | several | - | HSD17B10 | -
(reversible) (arm) | 3-oxo-(6Z,9Z,12Z)-octadecatrienoyl-CoA + CoA → pmet_HMR_3455_REV | mitochondria | - | HADHA or HADHB or ACAA2 | -
(reversible) (No1) | 2.3837e-06 prot_P40939 [extracellular] + pmet_HMR_3455_REV [mitochondria] → (4Z,7Z,10Z)-hexadecatrienoyl-CoA [mitochondria] + acetyl-CoA [mitochondria] | several | - | HADHA | -
(arm) | (4Z,7Z,10Z)-hexadecatrienoyl-CoA + O2 → pmet_HMR_3456 | mitochondria | - | ACADVL or ACADM or ACAD9 | -
(No1) | 6.825e-06 prot_P49748 [extracellular] + pmet_HMR_3456 [mitochondria] → (2E,4Z,7Z,10Z)-hexadecatetraenoyl-CoA [mitochondria] + H2O2 [mitochondria] | several | - | ACADVL | -
(arm) | (2E,4Z,7Z,10Z)-hexadecatetraenoyl-CoA + H+ + NADPH → pmet_HMR_3457 | mitochondria | - | DECR1 or DECR2 | -
(No1) | 2.924e-05 prot_Q16698 [extracellular] + pmet_HMR_3457 [mitochondria] → (3Z,7Z,10Z)-hexadecatrienoyl-CoA [mitochondria] + NADP+ [mitochondria] | several | - | DECR1 | -
(arm) | (3Z,7Z,10Z)-hexadecatrienoyl-CoA → pmet_HMR_3458 | mitochondria | - | ECI1 or ECI2 | -
(No1) | 1.0175e-05 prot_P42126 [extracellular] + pmet_HMR_3458 [mitochondria] → trans,cis,cis-2,7,10-hexadecatrienoyl-CoA [mitochondria] | several | - | ECI1 | -
(No2) | 1.0175e-05 prot_O75521 [extracellular] + pmet_HMR_3458 [mitochondria] → trans,cis,cis-2,7,10-hexadecatrienoyl-CoA [mitochondria] | several | - | ECI2 | -
(reversible) (arm) | (3Z,7Z,10Z)-hexadecatrienoyl-CoA + NADP+ → pmet_HMR_3457_REV | mitochondria | - | DECR1 or DECR2 | -
(reversible) (No1) | 6.4094e-05 prot_Q16698 [extracellular] + pmet_HMR_3457_REV [mitochondria] → (2E,4Z,7Z,10Z)-hexadecatetraenoyl-CoA [mitochondria] + H+ [mitochondria] + NADPH [mitochondria] | several | - | DECR1 | -
(reversible) (No2) | 6.4094e-05 prot_Q9NUI1 [extracellular] + pmet_HMR_3457_REV [mitochondria] → (2E,4Z,7Z,10Z)-hexadecatetraenoyl-CoA [mitochondria] + H+ [mitochondria] + NADPH [mitochondria] | several | - | DECR2 | -
(No2) | 2.924e-05 prot_Q9NUI1 [extracellular] + pmet_HMR_3457 [mitochondria] → (3Z,7Z,10Z)-hexadecatrienoyl-CoA [mitochondria] + NADP+ [mitochondria] | several | - | DECR2 | -
(No2) | 1.4468e-05 prot_P11310 [extracellular] + pmet_HMR_3456 [mitochondria] → (2E,4Z,7Z,10Z)-hexadecatetraenoyl-CoA [mitochondria] + H2O2 [mitochondria] | several | - | ACADM | -
(No3) | 2.8637e-08 prot_Q9H845 [extracellular] + pmet_HMR_3456 [mitochondria] → (2E,4Z,7Z,10Z)-hexadecatetraenoyl-CoA [mitochondria] + H2O2 [mitochondria] | several | - | ACAD9 | -
(reversible) (No2) | 1.8769e-05 prot_P55084 [extracellular] + pmet_HMR_3455_REV [mitochondria] → (4Z,7Z,10Z)-hexadecatrienoyl-CoA [mitochondria] + acetyl-CoA [mitochondria] | several | - | HADHB | -
(reversible) (No3) | 1.8769e-05 prot_P42765 [extracellular] + pmet_HMR_3455_REV [mitochondria] → (4Z,7Z,10Z)-hexadecatrienoyl-CoA [mitochondria] + acetyl-CoA [mitochondria] | several | - | ACAA2 | -
(No2) | 2.3837e-06 prot_P40939 [extracellular] + pmet_HMR_3454 [mitochondria] → 3-oxo-(6Z,9Z,12Z)-octadecatrienoyl-CoA [mitochondria] + H+ [mitochondria] + NADH [mitochondria] | several | - | HADHA | -
(No3) | 1.5288e-07 prot_Q16836 [extracellular] + pmet_HMR_3454 [mitochondria] → 3-oxo-(6Z,9Z,12Z)-octadecatrienoyl-CoA [mitochondria] + H+ [mitochondria] + NADH [mitochondria] | several | - | HADH | -
(reversible) (No2) | 2.3837e-06 prot_P40939 [extracellular] + pmet_HMR_3454_REV [mitochondria] → 3(S)-hydroxy-(6Z,9Z,12Z)-octadecatrienoyl-CoA [mitochondria] + NAD+ [mitochondria] | several | - | HADHA | -
(reversible) (No3) | 5.4466e-07 prot_Q16836 [extracellular] + pmet_HMR_3454_REV [mitochondria] → 3(S)-hydroxy-(6Z,9Z,12Z)-octadecatrienoyl-CoA [mitochondria] + NAD+ [mitochondria] | several | - | HADH | -
(No2) | 0.00019841 prot_P55084 [extracellular] + pmet_HMR_3455 [mitochondria] → 3-oxo-(6Z,9Z,12Z)-octadecatrienoyl-CoA [mitochondria] + CoA [mitochondria] | several | - | HADHB | -
(No3) | 0.00019841 prot_P42765 [extracellular] + pmet_HMR_3455 [mitochondria] → 3-oxo-(6Z,9Z,12Z)-octadecatrienoyl-CoA [mitochondria] + CoA [mitochondria] | several | - | ACAA2 | -
(arm) | FAD + gamma-linolenoyl-CoA → pmet_HMR_3452 | mitochondria | - | ACADVL or ACADM or ACAD9 | -
(No1) | 6.825e-06 prot_P49748 [extracellular] + pmet_HMR_3452 [mitochondria] → (2E,6Z,9Z,12Z)-octadecatetraenoyl-CoA [mitochondria] + FADH2 [mitochondria] | several | - | ACADVL | -
(arm) | (2E,6Z,9Z,12Z)-octadecatetraenoyl-CoA + H2O → pmet_HMR_3453 | mitochondria | - | HADHA or ECHS1 | -
(No1) | 2.3837e-06 prot_P40939 [extracellular] + pmet_HMR_3453 [mitochondria] → 3(S)-hydroxy-(6Z,9Z,12Z)-octadecatrienoyl-CoA [mitochondria] | several | - | HADHA | -
(No2) | 4.9017e-08 prot_P30084 [extracellular] + pmet_HMR_3453 [mitochondria] → 3(S)-hydroxy-(6Z,9Z,12Z)-octadecatrienoyl-CoA [mitochondria] | several | - | ECHS1 | -
(No2) | 1.4468e-05 prot_P11310 [extracellular] + pmet_HMR_3452 [mitochondria] → (2E,6Z,9Z,12Z)-octadecatetraenoyl-CoA [mitochondria] + FADH2 [mitochondria] | several | - | ACADM | -
(No3) | 2.8637e-08 prot_Q9H845 [extracellular] + pmet_HMR_3452 [mitochondria] → (2E,6Z,9Z,12Z)-octadecatetraenoyl-CoA [mitochondria] + FADH2 [mitochondria] | several | - | ACAD9 | -
(No2) | 1.8769e-05 prot_P55084 [extracellular] + pmet_HMR_3451 [mitochondria] → acetyl-CoA [mitochondria] + gamma-linolenoyl-CoA [mitochondria] | several | - | HADHB | -
(No3) | 1.8769e-05 prot_P42765 [extracellular] + pmet_HMR_3451 [mitochondria] → acetyl-CoA [mitochondria] + gamma-linolenoyl-CoA [mitochondria] | several | - | ACAA2 | -
(No2) | 2.3837e-06 prot_P40939 [extracellular] + pmet_HMR_3450 [mitochondria] → 3-oxo-dihomo-gamma-linolenoyl-CoA [mitochondria] + H+ [mitochondria] + NADH [mitochondria] | several | - | HADHA | -
(No3) | 1.5288e-07 prot_Q16836 [extracellular] + pmet_HMR_3450 [mitochondria] → 3-oxo-dihomo-gamma-linolenoyl-CoA [mitochondria] + H+ [mitochondria] + NADH [mitochondria] | several | - | HADH | -
(No2) | 4.9017e-08 prot_P30084 [extracellular] + pmet_HMR_3449 [mitochondria] → 3(S)-hydroxy-dihomo-gamma-linolenoyl-CoA [mitochondria] | several | - | ECHS1 | -
(No2) | pmet_HMR_3447 [mitochondria] + 1.0175e-05 prot_P42126 [extracellular] → trans-2-cis,cis,cis-8,11,14-eicosatetraenoyl-CoA [mitochondria] | several | - | ECI1 | -
(No3) | pmet_HMR_3447 [mitochondria] + 1.0175e-05 prot_O75521 [extracellular] → trans-2-cis,cis,cis-8,11,14-eicosatetraenoyl-CoA [mitochondria] | several | - | ECI2 | -
(No2) | pmet_HMR_3446 [mitochondria] + 2.924e-05 prot_Q9NUI1 [extracellular] → NADP+ [mitochondria] + trans-3-cis-8,11,14-eicosatetraenoyl-CoA [mitochondria] | several | - | DECR2 | -
(No2) | 1.4468e-05 prot_P11310 [extracellular] + pmet_HMR_3444 [mitochondria] → 2-trans-cis,cis,cis,cis-4,8,11,14-eicosapentaenoyl-CoA [mitochondria] + FADH2 [mitochondria] | several | - | ACADM | -
(No3) | 2.8637e-08 prot_Q9H845 [extracellular] + pmet_HMR_3444 [mitochondria] → 2-trans-cis,cis,cis,cis-4,8,11,14-eicosapentaenoyl-CoA [mitochondria] + FADH2 [mitochondria] | several | - | ACAD9 | -
(arm) | dihomo-gamma-linolenoyl-CoA + FAD → pmet_HMR_3448 | mitochondria | - | ACADVL or ACADM or ACAD9 | -
(No1) | 6.825e-06 prot_P49748 [extracellular] + pmet_HMR_3448 [mitochondria] → FADH2 [mitochondria] + trans-2-cis,cis,cis-8,11,14-eicosatetraenoyl-CoA [mitochondria] | several | - | ACADVL | -
(No2) | 1.4468e-05 prot_P11310 [extracellular] + pmet_HMR_3448 [mitochondria] → FADH2 [mitochondria] + trans-2-cis,cis,cis-8,11,14-eicosatetraenoyl-CoA [mitochondria] | several | - | ACADM | -
(No3) | 2.8637e-08 prot_Q9H845 [extracellular] + pmet_HMR_3448 [mitochondria] → FADH2 [mitochondria] + trans-2-cis,cis,cis-8,11,14-eicosatetraenoyl-CoA [mitochondria] | several | - | ACAD9 | -
(arm) | arachidonyl-CoA + O2 → pmet_HMR_3459 | peroxisome | - | ACOX3 or ACOX1 | -
(No1) | 12.8601 prot_O15254 [extracellular] + pmet_HMR_3459 [peroxisome] → 2-trans-cis,cis,cis,cis-4,8,11,14-eicosapentaenoyl-CoA [peroxisome] + H2O2 [peroxisome] | several | - | ACOX3 | -
(arm) | 2-trans-cis,cis,cis,cis-4,8,11,14-eicosapentaenoyl-CoA + H+ + NADPH → pmet_HMR_3461 | peroxisome | - | DECR1 or DECR2 | -
(No1) | 2.924e-05 prot_Q16698 [extracellular] + pmet_HMR_3461 [peroxisome] → NADP+ [peroxisome] + trans-3-cis-8,11,14-eicosatetraenoyl-CoA [peroxisome] | several | - | DECR1 | -
(arm) | trans-3-cis-8,11,14-eicosatetraenoyl-CoA → pmet_HMR_3462 | peroxisome | - | EHHADH or ECI1 or ECI2 | -
(No1) | 1.5288e-07 prot_Q08426 [extracellular] + pmet_HMR_3462 [peroxisome] → trans-2-cis,cis,cis-8,11,14-eicosatetraenoyl-CoA [peroxisome] | several | - | EHHADH | -
(No1) | H2O [peroxisome] + trans-2-cis,cis,cis-8,11,14-eicosatetraenoyl-CoA [peroxisome] + 1.5288e-07 prot_Q08426 [extracellular] → 3(S)-hydroxy-dihomo-gamma-linolenoyl-CoA [peroxisome] | several | - | EHHADH | -
(arm) | 3(S)-hydroxy-dihomo-gamma-linolenoyl-CoA + NAD+ → pmet_HMR_3464 | peroxisome | - | EHHADH or HSD17B4 | -
(No1) | 1.5288e-07 prot_Q08426 [extracellular] + pmet_HMR_3464 [peroxisome] → 3-oxo-dihomo-gamma-linolenoyl-CoA [peroxisome] + H+ [peroxisome] + NADH [peroxisome] | several | - | EHHADH | -
(arm) | 3-oxo-dihomo-gamma-linolenoyl-CoA + CoA → pmet_HMR_3465 | peroxisome | - | ACAA1 or MYO5B | -
(No1) | 1.8769e-05 prot_P09110 [extracellular] + pmet_HMR_3465 [peroxisome] → acetyl-CoA [peroxisome] + gamma-linolenoyl-CoA [peroxisome] | several | - | ACAA1 | -
(arm) | gamma-linolenoyl-CoA + O2 → pmet_HMR_3466 | peroxisome | - | ACOX3 or ACOX1 | -
(No1) | 12.8601 prot_O15254 [extracellular] + pmet_HMR_3466 [peroxisome] → (2E,6Z,9Z,12Z)-octadecatetraenoyl-CoA [peroxisome] + H2O2 [peroxisome] | several | - | ACOX3 | -
(No1) | (2E,6Z,9Z,12Z)-octadecatetraenoyl-CoA [peroxisome] + H2O [peroxisome] + 1.5288e-07 prot_Q08426 [extracellular] → 3(S)-hydroxy-(6Z,9Z,12Z)-octadecatrienoyl-CoA [peroxisome] | several | - | EHHADH | -
(No2) | 12.8601 prot_Q15067 [extracellular] + pmet_HMR_3466 [peroxisome] → (2E,6Z,9Z,12Z)-octadecatetraenoyl-CoA [peroxisome] + H2O2 [peroxisome] | several | - | ACOX1 | -
(No2) | 1.8769e-05 prot_Q9ULV0 [extracellular] + pmet_HMR_3465 [peroxisome] → acetyl-CoA [peroxisome] + gamma-linolenoyl-CoA [peroxisome] | several | - | MYO5B | -
(No2) | 1.4172e-06 prot_P51659 [extracellular] + pmet_HMR_3464 [peroxisome] → 3-oxo-dihomo-gamma-linolenoyl-CoA [peroxisome] + H+ [peroxisome] + NADH [peroxisome] | several | - | HSD17B4 | -
(No2) | 1.0175e-05 prot_P42126 [extracellular] + pmet_HMR_3462 [peroxisome] → trans-2-cis,cis,cis-8,11,14-eicosatetraenoyl-CoA [peroxisome] | several | - | ECI1 | -
(No3) | 1.0175e-05 prot_O75521 [extracellular] + pmet_HMR_3462 [peroxisome] → trans-2-cis,cis,cis-8,11,14-eicosatetraenoyl-CoA [peroxisome] | several | - | ECI2 | -
(No2) | 2.924e-05 prot_Q9NUI1 [extracellular] + pmet_HMR_3461 [peroxisome] → NADP+ [peroxisome] + trans-3-cis-8,11,14-eicosatetraenoyl-CoA [peroxisome] | several | - | DECR2 | -
(No2) | 12.8601 prot_Q15067 [extracellular] + pmet_HMR_3459 [peroxisome] → 2-trans-cis,cis,cis,cis-4,8,11,14-eicosapentaenoyl-CoA [peroxisome] + H2O2 [peroxisome] | several | - | ACOX1 | -

Genes: FADS2, FADS1, FADS3, ELOVL5, ELOVL1, ELOVL7, ELOVL6, ELOVL2, TECR, HSD17B12, HACD3, HIGD2A, HACD1, HACD2, ACOX3, ACOX1, EHHADH, HSD17B4, ACAA1, MYO5B, ACADVL, ACADM, ACAD9, DECR1, DECR2, ECH1, ECI1, ECI2, HADHA, ECHS1, HSD17B10, HADH, HADHB, ACAA2

Subsystem: Omega-6 fatty acid metabolism